A KEGG organism pathway
Organism: Pseudomonas kielensis (Prokaryotes > Bacteria > other Gammaproteobacteria > Pseudomonas)
The steps and any description are KEGG's general ones. This genome's genes are matched to them by orthology.

[Reaction sequence 1]
1. Nitrate => Nitrite. Nitrite + Acceptor + H2O <=> Nitrate + Reduced acceptor (R00798, EC 1.7.99.-). Catalysed by assimilatory nitrate reductase catalytic subunit: Q1W70_19110; nitrate reductase (cytochrome): napA (Q1W70_03035); nitrate reductase (cytochrome), electron transfer subunit: Q1W70_03030. Alternatively: 2 Ferrocytochrome + Nitrate <=> 2 Ferricytochrome + Nitrite + H2O (R03071, EC 1.9.6.1). Catalysed by nitrate reductase (cytochrome): napA.
2. Nitrite => Ammonia. Ammonia + 3 NAD+ + 2 H2O <=> Nitrite + 3 NADH + 3 H+ (R00787, EC 1.7.1.15). Catalysed by nitrite reductase (NADH) large subunit: nirB (Q1W70_26365); nitrite reductase (NADH) small subunit: nirD (Q1W70_26360).

[Further reactions]
- Carbamoyl phosphate => Carbamate. ATP + Carbamate <=> ADP + Carbamoyl phosphate (R01395, EC 2.7.2.2). Catalysed by carbamate kinase: arcC (Q1W70_16605).
- Ammonia => L-Glutamine. ATP + L-Glutamate + Ammonia <=> ADP + Orthophosphate + L-Glutamine (R00253, EC 6.3.1.2). Catalysed by glutamine synthetase: Q1W70_01060, Q1W70_03550, Q1W70_03725, glnA (Q1W70_08615), Q1W70_11550, Q1W70_11555, Q1W70_20735, Q1W70_22240, Q1W70_24055, Q1W70_26245.
- L-Glutamate <=> Ammonia. L-Glutamate + NAD+ + H2O <=> 2-Oxoglutarate + Ammonia + NADH + H+ (R00243, EC 1.4.1.2). Catalysed by glutamate dehydrogenase: Q1W70_24235.
- L-Glutamate <=> Ammonia. L-Glutamate + NADP+ + H2O <=> 2-Oxoglutarate + Ammonia + NADPH + H+ (R00248, EC 1.4.1.13, 1.4.1.4). Catalysed by glutamate dehydrogenase (NADP+): gdhA (Q1W70_14000); glutamate synthase (NADPH) large chain: gltB (Q1W70_08280); glutamate synthase (NADPH) small chain: Q1W70_08275.
- L-Glutamine => L-Glutamate. 2 L-Glutamate + NADP+ <=> L-Glutamine + 2-Oxoglutarate + NADPH + H+ (R00114, EC 1.4.1.13). Catalysed by glutamate synthase (NADPH) large chain: gltB; glutamate synthase (NADPH) small chain: Q1W70_08275.
- CO2 => HCO3-. HCO3- + H+ <=> CO2 + H2O (R10092, EC 4.2.1.1). Catalysed by carbonic anhydrase: Q1W70_09800, can (Q1W70_14535), Q1W70_15350; carbonic anhydrase: Q1W70_11545.
- 2-Nitropropane => Nitrite. Ethylnitronate + Oxygen + Reduced FMN <=> Acetaldehyde + Nitrite + FMN + H2O (R00025, EC 1.13.12.16). Catalysed by nitronate monooxygenase: Q1W70_12985, Q1W70_25355.
- Nitrile => Ammonia. Nitrile + 2 H2O <=> Carboxylate + Ammonia (R00540, EC 3.5.5.1). Catalysed by nitrilase: Q1W70_23460.

[Other genes on the map]
- Q1W70_19125: nitrate/nitrite transporter [K02575]

This pathway is Nitrogen metabolism - Pseudomonas kielensis.
KEGG pathway pkj00910
Class: Metabolism > Energy metabolism

[Modules complete in this genome]
- Dissimilatory nitrate reduction, nitrate => ammonia (M00530)
